Oxidative phosphorylation in Marinobacter lutaoensis

Class: Energy metabolism. Proteins placed by automatic annotation (unreviewed entries).

Member: cytochrome-c oxidase (EC 7.1.1.9). Genes: BTO32_05500 (A0A1V2DVB7), BTO32_02365 (A0A1V2DX11)
  4 Fe(II)-[cytochrome c] + O2 + 8 H(+)(in) = 4 Fe(III)-[cytochrome c] + 2 H2O + 4 H(+)(out) [RHEA:11436]
Other members. Genes: BTO32_02350 (A0A1V2DYF4)
